TRAF7
Organism: Homo sapiens

Predicted complexes listed under this subunit:
TRAF7, RALYL [hu.MAP3]
TRAF7, RALYL, WFIKKN1, CYTH4 [hu.MAP3]
OIP5, CFAP184, TRAF7, CCDC170, MIS18A [hu.MAP2]